Organism: Streptomyces harbinensis. Proteins placed by automatic annotation (unreviewed entries).

Member: assimilatory sulfite reductase (ferredoxin) (EC 1.8.7.1). Genes: SAMN05444716_10364 (A0A1I6RGM9)
  hydrogen sulfide + 6 oxidized [2Fe-2S]-[ferredoxin] + 3 H2O = sulfite + 6 reduced [2Fe-2S]-[ferredoxin] + 7 H(+) [RHEA:23132]

Pathway: nitrate reduction (assimilation) (nitrogen metabolism) in Streptomyces harbinensis.
